CRISPR-Cas system in Phycisphaera mikurensis NBRC 102666

Genome GCF_000284115.1 (Planctomycetota); 7 of 46 orthologous groups present.

- Cas3, CRISPR-Cas type I system-associated endonuclease/helicase Cas3 (COG1203): PSMK_RS03260 (WP_169332054.1, 767 aa)
- Cas2, CRISPR/Cas system-associated endoribonuclease Cas2 (COG1343): PSMK_RS03230 (WP_014436067.1, 96 aa)
- Cas4, CRISPR/Cas system-associated exonuclease Cas4, RecB family (COG1468): PSMK_RS03240 (WP_014436069.1, 234 aa)
- Cas1, CRISPR-Cas system-associated integrase Cas1 (COG1518): PSMK_RS03235 (WP_014436068.1, 349 aa)
- Csa3, CRISPR-associated protein Csa3, CARF domain (COG3415): PSMK_RS05405 (WP_014436514.1, 154 aa), PSMK_RS06905 (WP_014436833.1, 154 aa), PSMK_RS10870 (WP_014437642.1, 154 aa)
- Cas7, CRISPR-Cas system type I effector complex subunit Cas7,  RAMP superfamily (COG3649): PSMK_RS03245 (WP_014436070.1, 300 aa)
- Cas8c, CRISPR-Cas system type I-C effector complex large subunit Cas8c (COG5941): PSMK_RS03250 (WP_014436071.1, 633 aa)
Not found in this genome: Csm5 (COG1332), Cmr4 (COG1336), Csm3 (COG1337), Cas10 (COG1353), Cmr1 (COG1367), Csm2 (COG1421), Csx1 (COG1517), Csm4 (COG1567), Cas6 (COG1583), Cmr6 (COG1604), Cas5 (COG1688), Cmr3 (COG1769), Cas7 (COG1857), Cas3 (COG2254), Cmr5 (COG3337), Cas9 (COG3513), Csm6 (COG4006), Cas4 (COG4343), Cas6a (COG5551), Cas10d (COG5930), Cas12a (COG5931), Cas3f (COG5932), Cas5f (COG5933), Cas6e (COG5934), Cas6f (COG5935), Cas7f (COG5936), Cas8a4 (COG5937), Cas8b1 (COG5938), Cas8b2 (COG5939), Cas8b3 (COG5940), Cas8e (COG5942), Cas8f (COG5943), Cas8g1 (COG5944), Csb1gr7 (COG5945), Csb5gr5 (COG5946), Csc1gr5 (COG5947), Csc2gr7 (COG5948), Cse2gr11 (COG5949), Csx10gr5 (COG5950)
